# Predicted complex APBA1-DLG4-LIN7A-MITD1
Organism: Homo sapiens
Complex Portal accession: CPX-12464

Components:
- LIN7A (Protein lin-7 homolog A, UniProt O14910)
- DLG4 (MAGUK scaffold protein DLG4, UniProt P78352)
- APBA1 (Amyloid-beta A4 precursor protein-binding family A member 1, UniProt Q02410)
- MITD1 (MIT domain-containing protein 1, UniProt Q8WV92)

hu.MAP: huMAP3_00243.1
Evidence: machine learning method evidence used in automatic assertion (ECO:0008004)